Hydrogen sulfide biosynthesis in Simiduia agarivorans SA1 = DSM 21679

Class: Sulfur metabolism. Proteins placed by automatic annotation (unreviewed entries).

Sub-pathway: sulfite from sulfate
Step 1 of 3: sulfate adenylyltransferase (EC 2.7.7.4). Genes: cysD (M5M_02585, K4KFM8), cysN (M5M_02590, K4KUZ2)
  sulfate + ATP + H(+) = adenosine 5'-phosphosulfate + diphosphate [RHEA:18133]
Step 2 of 3: adenylyl-sulfate kinase (EC 2.7.1.25). Genes: cysC (M5M_02525, K4KF98)
  adenosine 5'-phosphosulfate + ATP = 3'-phosphoadenylyl sulfate + ADP + H(+) [RHEA:24152]
